L-cysteine biosynthesis in Stappia taiwanensis

Class: Amino-acid biosynthesis. Proteins placed by automatic annotation (unreviewed entries).

Sub-pathway: L-cysteine from L-serine
Step 1 of 2: serine O-acetyltransferase (EC 2.3.1.30). Genes: cysE (H1W37_02770, A0A838XU28)
  L-serine + acetyl-CoA = O-acetyl-L-serine + CoA [RHEA:24560]
